Organism: Ceratophyllum demersum
Source: MapMan bin assignment (PLAZA 5.0)

Genes assigned to this bin (1):
- CDE05G0412

MapMan bin: Cellular respiration > oxidative phosphorylation > cytochrome c oxidase complex > core components > component COX5c
Identifier: 2.4.5.1.5
Parent bin: Cellular respiration > oxidative phosphorylation > cytochrome c oxidase complex > core components
